A KEGG organism pathway
Organism: Azospirillum ramasamyi (Prokaryotes > Bacteria > Alphaproteobacteria > Azospirillum)
The steps and any description are KEGG's general ones. This genome's genes are matched to them by orthology.

Reaction sequence 1 (genes listed for only part of it)
1) L-Aspartate => 4-Phospho-L-aspartate. ATP + L-Aspartate <=> ADP + 4-Phospho-L-aspartate (R00480, EC 2.7.2.4). Catalysed by aspartate kinase: DM194_11010.
2) 4-Phospho-L-aspartate => L-Aspartate 4-semialdehyde. L-Aspartate 4-semialdehyde + Orthophosphate + NADP+ <=> 4-Phospho-L-aspartate + NADPH + H+ (R02291, EC 1.2.1.11). Catalysed by aspartate-semialdehyde dehydrogenase: DM194_04210, DM194_09235.
3) L-Aspartate 4-semialdehyde <=> L-Homoserine. L-Homoserine + NAD+ <=> L-Aspartate 4-semialdehyde + NADH + H+ (R01773, EC 1.1.1.3). Catalysed by homoserine dehydrogenase: DM194_05980. Alternatively: L-Homoserine + NADP+ <=> L-Aspartate 4-semialdehyde + NADPH + H+ (R01775, EC 1.1.1.3). Catalysed by homoserine dehydrogenase: DM194_05980.
4) L-Homoserine <=> O-Succinyl-L-homoserine. Succinyl-CoA + L-Homoserine <=> CoA + O-Succinyl-L-homoserine (R01777, EC 2.3.1.46). Catalysed by homoserine O-acetyltransferase/O-succinyltransferase: DM194_13350, DM194_16240.
5) O-Succinyl-L-homoserine => L-Cystathionine. O-Succinyl-L-homoserine + L-Cysteine <=> L-Cystathionine + Succinate (R03260, EC 2.5.1.48). Catalysed by cystathionine gamma-synthase: DM194_19440.
6) From the product of step 3: L-Homoserine => O-Phospho-L-homoserine. Reaction R01771. No gene is listed for this step.
7) O-Phospho-L-homoserine => L-Cystathionine. Reaction R13363. No gene is listed for this step.
8) L-Cystathionine => L-Homocysteine. L-Cystathionine + H2O <=> L-Homocysteine + Ammonia + Pyruvate (R01286, EC 4.4.1.13). Catalysed by cysteine-S-conjugate beta-lyase: metC (DM194_06175).
9) L-Homocysteine => L-Methionine. 5-Methyltetrahydrofolate + L-Homocysteine <=> Tetrahydrofolate + L-Methionine (R00946, EC 2.1.1.13). Catalysed by 5-methyltetrahydrofolate--homocysteine methyltransferase: metH (DM194_02780).

Reaction sequence 2
1) L-Serine <=> O-Acetyl-L-serine. L-Serine + Acetyl-CoA <=> O-Acetyl-L-serine + CoA (R00586, EC 2.3.1.30). Catalysed by serine O-acetyltransferase: cysE (DM194_01950), cysE (DM194_07575), cysE (DM194_23175), DM194_13760.
2) O-Acetyl-L-serine + Hydrogen sulfide => L-Cysteine. O-Acetyl-L-serine + Hydrogen sulfide <=> L-Cysteine + Acetate (R00897, EC 2.5.1.47). Catalysed by cysteine synthase: DM194_06120, DM194_03890, cysK (DM194_10185).

Reaction sequence 3 (genes listed for only part of it)
1) L-Methionine => S-Adenosyl-L-methionine. Orthophosphate + Diphosphate + S-Adenosyl-L-methionine <=> ATP + L-Methionine + H2O (R00177, EC 2.5.1.6). Catalysed by S-adenosylmethionine synthetase: DM194_11925.
2) S-Adenosyl-L-methionine => S-Adenosyl-L-homocysteine. S-Adenosyl-L-methionine + DNA cytosine <=> S-Adenosyl-L-homocysteine + 5-Methylcytosine in DNA (R04858, EC 2.1.1.37). Catalysed by DNA (cytosine-5)-methyltransferase 1: DM194_27615.
3) S-Adenosyl-L-homocysteine => L-Homocysteine. S-Adenosyl-L-homocysteine + H2O <=> Adenosine + L-Homocysteine (R00192, EC 3.13.2.1). Catalysed by adenosylhomocysteinase: DM194_12550.
4) L-Serine + L-Homocysteine => L-Cystathionine. Reaction R01290. No gene is listed for this step.

Further reactions
  5'-Methylthioadenosine => S-Methyl-5-thio-D-ribose 1-phosphate. 5'-Methylthioadenosine + Orthophosphate <=> Adenine + S-Methyl-5-thio-D-ribose 1-phosphate (R01402, EC 2.4.2.28). Catalysed by 5'-methylthioadenosine phosphorylase: DM194_06850; purine-nucleoside/S-methyl-5'-thioadenosine phosphorylase / adenosine deaminase: pgeF (DM194_08415).
  S-Methyl-5-thio-D-ribose 1-phosphate <=> S-Methyl-5-thio-D-ribulose 1-phosphate (R04420, EC 5.3.1.23). Catalysed by methylthioribose-1-phosphate isomerase: mtnA (DM194_26685).
  1,2-Dihydroxy-5-(methylthio)pent-1-en-3-one => 4-Methylthio-2-oxobutanoic acid. 1,2-Dihydroxy-5-(methylthio)pent-1-en-3-one + Oxygen <=> 4-Methylthio-2-oxobutanoic acid + Formate (R07364, EC 1.13.11.54). Catalysed by 1,2-dihydroxy-3-keto-5-methylthiopentene dioxygenase: DM194_04330.
  4-Methylthio-2-oxobutanoic acid => L-Methionine. 4-Methylthio-2-oxobutanoic acid + L-Glutamate <=> L-Methionine + 2-Oxoglutarate (R07396, EC 2.6.1.57). Catalysed by aromatic-amino-acid transaminase: DM194_16830.
  Methanethiol => L-Methionine. O-Acetyl-L-homoserine + Methanethiol <=> L-Methionine + Acetate (R00651, EC 2.5.1.49). Catalysed by O-acetylhomoserine (thiol)-lyase: DM194_01725, DM194_06900.
  5'-Methylthioadenosine => 5'-S-Methyl-5'-thioinosine. 5'-Methylthioadenosine + H2O <=> 5'-S-Methyl-5'-thioinosine + Ammonia (R09660, EC 3.5.4.31). Catalysed by 5-methylthioadenosine/S-adenosylhomocysteine deaminase: DM194_18725.
  1,2-Dihydroxy-5-(methylthio)pent-1-en-3-one => 3-(Methylthio)propanoate. 1,2-Dihydroxy-5-(methylthio)pent-1-en-3-one + Oxygen <=> 3-(Methylthio)propanoate + Formate + CO (R07363, EC 1.13.11.53). Catalysed by 1,2-dihydroxy-3-keto-5-methylthiopentene dioxygenase: DM194_04330.
  S-Inosyl-L-homocysteine => S-Adenosyl-L-homocysteine. S-Adenosyl-L-homocysteine + H2O <=> S-Inosyl-L-homocysteine + Ammonia (R00193, EC 3.5.4.28). Catalysed by 5-methylthioadenosine/S-adenosylhomocysteine deaminase: DM194_18725.
  L-Homoserine => O-Acetyl-L-homoserine. Acetyl-CoA + L-Homoserine <=> CoA + O-Acetyl-L-homoserine (R01776, EC 2.3.1.31). Catalysed by homoserine O-acetyltransferase/O-succinyltransferase: DM194_13350, DM194_16240.
  O-Acetyl-L-homoserine => L-Homocysteine. O-Acetyl-L-homoserine + Hydrogen sulfide <=> L-Homocysteine + Acetate (R01287, EC 2.5.1.49). Catalysed by O-acetylhomoserine (thiol)-lyase: DM194_01725, DM194_06900.
  O-Acetyl-L-homoserine => L-Homocysteine. O-Acetyl-L-homoserine + Thiosulfate + Thioredoxin + H+ <=> L-Homocysteine + Sulfite + Thioredoxin disulfide + Acetate (R02026). Catalysed by cystathionine gamma-synthase: DM194_19440; O-acetylhomoserine (thiol)-lyase: DM194_01725, DM194_06900.
  O-Acetyl-L-homoserine => L-Cystathionine. O-Acetyl-L-homoserine + L-Cysteine <=> L-Cystathionine + Acetate (R03217, EC 2.5.1.48). Catalysed by cystathionine gamma-synthase: DM194_19440.
  O-Succinyl-L-homoserine => 2-Oxobutanoate. O-Succinyl-L-homoserine + H2O <=> 2-Oxobutanoate + Succinate + Ammonia (R00999, EC 2.5.1.48). Catalysed by cystathionine gamma-synthase: DM194_19440.
  2-Oxobutanoate <=> (S)-2-Aminobutanoate. (S)-2-Aminobutanoate + 2-Oxoglutarate <=> 2-Oxobutanoate + L-Glutamate (R10991, EC 2.6.1.42). Catalysed by branched-chain amino acid aminotransferase: DM194_10780, DM194_18120.
  (S)-2-Aminobutanoate => gamma-L-Glutamyl-L-2-aminobutyrate. ATP + L-Glutamate + (S)-2-Aminobutanoate <=> ADP + Orthophosphate + gamma-L-Glutamyl-L-2-aminobutyrate (R10993, EC 6.3.2.2). Catalysed by glutamate---cysteine ligase: DM194_02515.
  gamma-L-Glutamyl-L-2-aminobutyrate => Ophthalmate. ATP + gamma-L-Glutamyl-L-2-aminobutyrate + Glycine <=> ADP + Orthophosphate + Ophthalmate (R10994, EC 6.3.2.3). Catalysed by glutathione synthase: DM194_12105.
  O-Succinyl-L-homoserine => L-Homocysteine. O-Succinyl-L-homoserine + Hydrogen sulfide <=> L-Homocysteine + Succinate (R01288, EC 2.5.1.48, 2.5.1.-). Catalysed by cystathionine gamma-synthase: DM194_19440; O-succinylhomoserine sulfhydrylase: metZ (DM194_06285).
  L-Cysteine <=> Pyruvate. L-Cysteine + H2O <=> Hydrogen sulfide + Pyruvate + Ammonia (R00782, EC 4.4.1.13). Catalysed by cysteine-S-conjugate beta-lyase: metC.
  3-Sulfino-L-alanine => 3-Sulfinylpyruvate. 3-Sulfino-L-alanine + 2-Oxoglutarate <=> 3-Sulfinylpyruvate + L-Glutamate (R02619, EC 2.6.1.1). Catalysed by aspartate aminotransferase: DM194_10710.
  Mercaptopyruvate => 3-Mercaptolactate. 3-Mercaptolactate + NAD+ <=> Mercaptopyruvate + NADH + H+ (R03104, EC 1.1.1.27). Catalysed by L-lactate dehydrogenase: DM194_11345.
  Mercaptopyruvate => Pyruvate. Mercaptopyruvate + Thioredoxin <=> Hydrogen sulfide + Pyruvate + Thioredoxin disulfide (R03105, EC 2.8.1.2). Catalysed by thiosulfate/3-mercaptopyruvate sulfurtransferase: sseA (DM194_06130), DM194_15835.
  L-Cysteine <=> Mercaptopyruvate. L-Cysteine + 2-Oxoglutarate <=> Mercaptopyruvate + Glutamate (R00896, EC 2.6.1.1). Catalysed by aspartate aminotransferase: DM194_10710.
  L-Cysteate <=> 3-Sulfopyruvate. L-Cysteate + 2-Oxoglutarate <=> 3-Sulfopyruvate + L-Glutamate (R02433, EC 2.6.1.1). Catalysed by aspartate aminotransferase: DM194_10710.
  L-Cysteine <=> D-Cysteine (R00903, EC 5.1.1.10). Catalysed by amino-acid racemase: DM194_19090.
  L-Cystine => Thiocysteine. L-Cystine + H2O <=> Pyruvate + Ammonia + Thiocysteine (R02408, EC 4.4.1.13). Catalysed by cysteine-S-conjugate beta-lyase: metC.
  L-Serine => Dehydroalanine. L-Serine <=> Dehydroalanine + H2O (R00590, EC 4.3.1.17). Catalysed by L-serine dehydratase: DM194_20865.
  O-Phospho-L-serine <=> 3-Phosphonooxypyruvate. O-Phospho-L-serine + 2-Oxoglutarate <=> 3-Phosphonooxypyruvate + L-Glutamate (R04173, EC 2.6.1.52). Catalysed by phosphoserine aminotransferase: DM194_19145.
  3-Phosphonooxypyruvate <=> 3-Phospho-D-glycerate. 3-Phospho-D-glycerate + NAD+ <=> 3-Phosphonooxypyruvate + NADH + H+ (R01513, EC 1.1.1.95). Catalysed by D-3-phosphoglycerate dehydrogenase / 2-oxoglutarate reductase: DM194_03370.
  O-Phospho-L-serine => L-Cysteine. O-Phospho-L-serine + Hydrogen sulfide <=> L-Cysteine + Orthophosphate (R07274, EC 2.5.1.47). Catalysed by cysteine synthase: DM194_06120, DM194_03890, cysK.
  O-Phospho-L-serine => S-Sulfo-L-cysteine. O-Phospho-L-serine + Thiosulfate <=> S-Sulfo-L-cysteine + Orthophosphate (R12092, EC 2.8.5.1). Catalysed by S-sulfo-L-cysteine synthase (3-phospho-L-serine-dependent): DM194_14960.
  1-Aminocyclopropane-1-carboxylate => 2-Oxobutanoate. 1-Aminocyclopropane-1-carboxylate + H2O <=> 2-Oxobutanoate + Ammonia (R00997, EC 3.5.99.7). Catalysed by 1-aminocyclopropane-1-carboxylate deaminase: DM194_19610.
  (S)-3-Sulfolactate <=> 3-Sulfopyruvate. (S)-3-Sulfolactate + NAD+ <=> 3-Sulfopyruvate + NADH + H+ (R05693, EC 1.1.1.310). Catalysed by (S)-sulfolactate dehydrogenase: DM194_01050.
  (2R)-3-Sulfolactate <=> 3-Sulfopyruvate. (2R)-3-Sulfolactate + NAD+ <=> 3-Sulfopyruvate + NADH + H+ (R07136, EC 1.1.1.37). Catalysed by malate dehydrogenase: mdh (DM194_00585).

Name of this pathway: Cysteine and methionine metabolism - Azospirillum ramasamyi
KEGG pathway azm00270
Class: Metabolism > Amino acid metabolism

Modules complete in this genome
  Cysteine biosynthesis, serine => cysteine (M00021)
  Methionine biosynthesis, aspartate => homoserine => methionine (M00017)
